evm.TU.supercontig_19.121 targets
Carica papaya, PlantRegMap

Method: promoter motif matches that lie in conserved elements or pass the FunTFBS conservation filter

Targets with a functional binding site (FunTFBS) (300):
evm.TU.supercontig_59.122 evm.TU.supercontig_676.1 evm.TU.supercontig_147.28 evm.TU.supercontig_4.183 evm.TU.supercontig_52.86 evm.TU.supercontig_2124.1 evm.TU.supercontig_36.196 evm.TU.supercontig_2144.1 evm.TU.supercontig_39.20 gevm.TU.contig_27553.2 evm.TU.supercontig_97.35 evm.TU.supercontig_124.48 evm.TU.supercontig_46.116 evm.TU.supercontig_1718.3 evm.TU.supercontig_26.150 evm.TU.supercontig_3.15 evm.TU.supercontig_20.116 evm.TU.supercontig_3.18 evm.TU.supercontig_8.195 evm.TU.supercontig_1.388 evm.TU.supercontig_488.2 evm.TU.supercontig_119.46 evm.TU.supercontig_101.33 evm.TU.supercontig_13.285 evm.TU.supercontig_10.241
evm.TU.supercontig_64.154 evm.TU.supercontig_80.110 evm.TU.supercontig_199.13 evm.TU.supercontig_52.160 evm.TU.supercontig_101.13 evm.TU.supercontig_20.231 evm.TU.supercontig_1017.1 evm.TU.supercontig_28.13 evm.TU.supercontig_1880.1 evm.TU.supercontig_114.43 evm.TU.supercontig_173.40 evm.TU.supercontig_81.133 evm.TU.supercontig_142.56 evm.TU.supercontig_16.23 evm.TU.supercontig_16.3 evm.TU.supercontig_3.350 evm.TU.supercontig_1.264 evm.TU.supercontig_7.137 evm.TU.supercontig_131.32 evm.TU.supercontig_26.205 evm.TU.supercontig_136.47 evm.TU.supercontig_233.6 evm.TU.supercontig_65.107 evm.TU.supercontig_98.36 evm.TU.supercontig_20.102
evm.TU.supercontig_5.319 evm.TU.supercontig_898.2 evm.TU.supercontig_224.4 evm.TU.supercontig_29.170 evm.TU.supercontig_26.113 evm.TU.supercontig_104.100 evm.TU.supercontig_12.292 evm.TU.supercontig_98.27 evm.TU.supercontig_21.210 evm.TU.supercontig_42.47 evm.TU.supercontig_64.153 evm.TU.supercontig_8.209 evm.TU.supercontig_19.185 evm.TU.supercontig_9.152 gevm.TU.contig_24654.1 evm.TU.supercontig_5.317 evm.TU.supercontig_50.141 evm.TU.supercontig_137.31 evm.TU.supercontig_1673.2 evm.TU.supercontig_530.3 evm.TU.supercontig_13.221 evm.TU.supercontig_99.17 evm.TU.supercontig_32.156 evm.TU.supercontig_179.52 evm.TU.supercontig_3.229
evm.TU.supercontig_82.4 evm.TU.supercontig_1.197 evm.TU.supercontig_878.1 evm.TU.supercontig_18.157 evm.TU.supercontig_55.156 evm.TU.supercontig_277.1 evm.TU.supercontig_222.6 evm.TU.supercontig_180.27 evm.TU.supercontig_103.70 evm.TU.supercontig_29.97 evm.TU.supercontig_19.267 evm.TU.supercontig_7.111 evm.TU.supercontig_5.220 evm.TU.supercontig_117.50 evm.TU.supercontig_23.170 evm.TU.supercontig_13.270 evm.TU.supercontig_6.339 evm.TU.supercontig_55.106 evm.TU.supercontig_318.7 evm.TU.supercontig_1539.2 evm.TU.supercontig_2.370 evm.TU.supercontig_216.6 evm.TU.supercontig_62.91 evm.TU.supercontig_37.38 evm.TU.supercontig_102.1
evm.TU.supercontig_122.15 evm.TU.supercontig_9.241 evm.TU.supercontig_1.413 evm.TU.supercontig_104.59 evm.TU.supercontig_20.128 evm.TU.supercontig_15.74 evm.TU.supercontig_44.11 evm.TU.supercontig_200.4 evm.TU.supercontig_29.62 evm.TU.supercontig_132.69 evm.TU.supercontig_208.5 evm.TU.supercontig_73.77 evm.TU.supercontig_75.12 evm.TU.supercontig_7.63 evm.TU.supercontig_140.41 evm.TU.supercontig_42.67 evm.TU.supercontig_110.30 evm.TU.supercontig_157.44 evm.TU.supercontig_125.41 evm.TU.supercontig_13.174 evm.TU.supercontig_36.195 evm.TU.supercontig_34.223 evm.TU.supercontig_103.55 evm.TU.supercontig_18.230 evm.TU.supercontig_64.123
evm.TU.supercontig_55.107 evm.TU.supercontig_8.90 evm.TU.supercontig_21.159 evm.TU.supercontig_1921.2 evm.TU.supercontig_18.179 evm.TU.supercontig_48.46 evm.TU.supercontig_58.51 evm.TU.supercontig_5.275 evm.TU.supercontig_96.12 evm.TU.supercontig_760.2 evm.TU.supercontig_43.40 evm.TU.supercontig_808.3 evm.TU.supercontig_85.16 evm.TU.supercontig_260.1 evm.TU.supercontig_18.117 evm.TU.supercontig_11.23 evm.TU.supercontig_277.16 evm.TU.supercontig_91.79 evm.TU.supercontig_2.298 evm.TU.supercontig_18.93 evm.TU.supercontig_70.114 evm.TU.supercontig_52.90 evm.TU.supercontig_200.2 evm.TU.supercontig_16.106 evm.TU.supercontig_9.253
evm.TU.supercontig_228.19 evm.TU.supercontig_29.81 evm.TU.supercontig_140.37 evm.TU.supercontig_71.68 evm.TU.supercontig_164.2 evm.TU.supercontig_138.38 evm.TU.supercontig_79.31 evm.TU.supercontig_277.7 evm.TU.supercontig_165.46 evm.TU.supercontig_16.184 evm.TU.supercontig_27.157 evm.TU.supercontig_47.74 evm.TU.supercontig_285.4 evm.TU.supercontig_23.155 evm.TU.supercontig_280.2 evm.TU.supercontig_8.118 evm.TU.supercontig_17.50 evm.TU.supercontig_52.64 evm.TU.supercontig_65.51 evm.TU.supercontig_2.267 evm.TU.supercontig_142.54 evm.TU.supercontig_52.78 evm.TU.supercontig_59.50 evm.TU.supercontig_14.156 evm.TU.supercontig_20.92
evm.TU.supercontig_19.202 evm.TU.supercontig_53.10 evm.TU.supercontig_3.211 evm.TU.supercontig_314.3 evm.TU.supercontig_82.5 evm.TU.supercontig_13.107 evm.TU.supercontig_108.59 evm.TU.supercontig_26.142 evm.TU.supercontig_19.116 evm.TU.supercontig_3.518 evm.TU.supercontig_96.51 evm.TU.supercontig_14.171 evm.TU.supercontig_23.80 evm.TU.supercontig_5.176 evm.TU.supercontig_139.25 evm.TU.supercontig_2.376 evm.TU.supercontig_7.132 evm.TU.supercontig_52.89 evm.TU.supercontig_1346.2 evm.TU.supercontig_66.99 evm.TU.contig_29422 evm.TU.supercontig_20.203 evm.TU.supercontig_142.52 evm.TU.supercontig_440.1 evm.TU.supercontig_163.1
evm.TU.supercontig_170.22 evm.TU.supercontig_28.22 evm.TU.supercontig_13.61 gevm.TU.contig_26951.4 evm.TU.supercontig_94.20 evm.TU.supercontig_151.7 evm.TU.supercontig_42.187 evm.TU.supercontig_122.11 evm.TU.supercontig_104.79 evm.TU.supercontig_21.57 evm.TU.supercontig_32.29 evm.TU.supercontig_107.5 evm.TU.supercontig_197.17 evm.TU.supercontig_29.114 evm.TU.supercontig_17.203 evm.TU.supercontig_1450.1 evm.TU.supercontig_7.72 evm.TU.supercontig_106.50 evm.TU.supercontig_17.192 evm.TU.supercontig_252.17 gevm.TU.contig_24748.6 evm.TU.supercontig_56.81 evm.TU.supercontig_1018.1 evm.TU.supercontig_135.6 evm.TU.supercontig_94.73
evm.TU.supercontig_22.54 evm.TU.supercontig_1761.2 evm.TU.supercontig_190.9 evm.TU.supercontig_117.71 evm.TU.supercontig_929.4 evm.TU.supercontig_49.87 evm.TU.supercontig_136.53 evm.TU.supercontig_427.3 evm.TU.supercontig_179.53 evm.TU.supercontig_23.66 evm.TU.supercontig_36.8 evm.TU.supercontig_1.357 evm.TU.supercontig_211.8 evm.TU.supercontig_75.60 evm.TU.supercontig_163.22 evm.TU.supercontig_375.5 evm.TU.supercontig_63.49 evm.TU.supercontig_48.183 evm.TU.supercontig_6.313 evm.TU.supercontig_180.18 evm.TU.supercontig_26.190 evm.TU.supercontig_1.24 evm.TU.supercontig_3.457 evm.TU.supercontig_33.18 gevm.TU.contig_28481.2
evm.TU.supercontig_33.59 evm.TU.supercontig_91.81 evm.TU.supercontig_29.127 evm.TU.supercontig_8.170 evm.TU.supercontig_969.1 evm.TU.supercontig_43.37 evm.TU.supercontig_1082.3 evm.TU.supercontig_170.21 evm.TU.supercontig_55.158 evm.TU.supercontig_84.83 evm.TU.supercontig_42.97 gevm.TU.contig_26718.1 evm.TU.supercontig_1097.1 evm.TU.supercontig_53.82 evm.TU.supercontig_99.30 evm.TU.supercontig_3.2 evm.TU.supercontig_207.18 evm.TU.supercontig_25.137 evm.TU.supercontig_2.13 evm.TU.supercontig_65.156 evm.TU.supercontig_71.50 evm.TU.supercontig_127.19 evm.TU.supercontig_13.248 evm.TU.supercontig_107.66 evm.TU.supercontig_109.6
evm.TU.supercontig_1.313 evm.TU.supercontig_3.106 evm.TU.supercontig_71.73 evm.TU.supercontig_36.106 evm.TU.supercontig_5.123 evm.TU.supercontig_1.425 evm.TU.supercontig_5.108 evm.TU.supercontig_15.115 evm.TU.supercontig_14.74 evm.TU.supercontig_85.45 evm.TU.supercontig_130.12 evm.TU.supercontig_40.18 evm.TU.supercontig_79.53 evm.TU.supercontig_249.7 evm.TU.supercontig_55.42 evm.TU.supercontig_210.12 evm.TU.supercontig_77.66 evm.TU.supercontig_23.99 evm.TU.supercontig_55.43 evm.TU.supercontig_110.5 evm.TU.supercontig_6.301 evm.TU.supercontig_26.208 evm.TU.supercontig_28.83 evm.TU.supercontig_75.37 evm.TU.supercontig_56.104

Targets with a motif in a conserved element (885):
evm.TU.contig_28668, evm.TU.contig_29644, evm.TU.contig_29749, evm.TU.contig_30103, evm.TU.supercontig_0.123, evm.TU.supercontig_0.125, evm.TU.supercontig_0.64, evm.TU.supercontig_0.65, evm.TU.supercontig_0.67, evm.TU.supercontig_1.155, evm.TU.supercontig_1.184, evm.TU.supercontig_1.205, evm.TU.supercontig_1.279, evm.TU.supercontig_1.303, evm.TU.supercontig_1.336, evm.TU.supercontig_1.347, evm.TU.supercontig_1.355, evm.TU.supercontig_1.407, evm.TU.supercontig_1.408, evm.TU.supercontig_1.88, evm.TU.supercontig_10.119, evm.TU.supercontig_10.151, evm.TU.supercontig_10.199, evm.TU.supercontig_10.47, evm.TU.supercontig_10.61,
evm.TU.supercontig_10.79, evm.TU.supercontig_101.14, evm.TU.supercontig_101.25, evm.TU.supercontig_103.100, evm.TU.supercontig_103.22, evm.TU.supercontig_103.46, evm.TU.supercontig_103.73, evm.TU.supercontig_103.97, evm.TU.supercontig_104.113, evm.TU.supercontig_104.39, evm.TU.supercontig_104.45, evm.TU.supercontig_104.7, evm.TU.supercontig_105.2, evm.TU.supercontig_106.100, evm.TU.supercontig_106.115, evm.TU.supercontig_106.31, evm.TU.supercontig_106.69, evm.TU.supercontig_106.84, evm.TU.supercontig_106.93, evm.TU.supercontig_1066.1, evm.TU.supercontig_107.100, evm.TU.supercontig_107.112, evm.TU.supercontig_107.21, evm.TU.supercontig_107.76, evm.TU.supercontig_107.92,
evm.TU.supercontig_1079.2, evm.TU.supercontig_108.14, evm.TU.supercontig_108.2, evm.TU.supercontig_108.3, evm.TU.supercontig_108.52, evm.TU.supercontig_108.60, evm.TU.supercontig_108.74, evm.TU.supercontig_109.24, evm.TU.supercontig_109.32, evm.TU.supercontig_109.41, evm.TU.supercontig_109.43, evm.TU.supercontig_11.124, evm.TU.supercontig_11.127, evm.TU.supercontig_11.60, evm.TU.supercontig_110.6, evm.TU.supercontig_111.10, evm.TU.supercontig_111.26, evm.TU.supercontig_1111.3, evm.TU.supercontig_1117.1, evm.TU.supercontig_112.28, evm.TU.supercontig_112.44, evm.TU.supercontig_112.5, evm.TU.supercontig_112.52, evm.TU.supercontig_112.62, evm.TU.supercontig_113.64,
evm.TU.supercontig_113.8, evm.TU.supercontig_114.11, evm.TU.supercontig_114.24, evm.TU.supercontig_114.30, evm.TU.supercontig_1142.1, evm.TU.supercontig_115.52, evm.TU.supercontig_115.60, evm.TU.supercontig_116.13, evm.TU.supercontig_116.82, evm.TU.supercontig_116.90, evm.TU.supercontig_1160.1, evm.TU.supercontig_117.7, evm.TU.supercontig_117.78, evm.TU.supercontig_118.34, evm.TU.supercontig_118.40, evm.TU.supercontig_118.44, evm.TU.supercontig_1180.1, evm.TU.supercontig_119.15, evm.TU.supercontig_119.49, evm.TU.supercontig_119.54, evm.TU.supercontig_119.66, evm.TU.supercontig_119.91, evm.TU.supercontig_119.95, evm.TU.supercontig_1197.2, evm.TU.supercontig_12.13,
evm.TU.supercontig_12.216, evm.TU.supercontig_12.247, evm.TU.supercontig_12.263, evm.TU.supercontig_12.270, evm.TU.supercontig_12.276, evm.TU.supercontig_12.281, evm.TU.supercontig_12.305, evm.TU.supercontig_12.37, evm.TU.supercontig_12.61, evm.TU.supercontig_12.67, evm.TU.supercontig_12.73, evm.TU.supercontig_120.29, evm.TU.supercontig_120.37, evm.TU.supercontig_1205.2, evm.TU.supercontig_122.3, evm.TU.supercontig_122.4, evm.TU.supercontig_122.44, evm.TU.supercontig_122.6, evm.TU.supercontig_123.19, evm.TU.supercontig_123.2, evm.TU.supercontig_123.50, evm.TU.supercontig_124.11, evm.TU.supercontig_124.22, evm.TU.supercontig_124.8, evm.TU.supercontig_1244.2,
evm.TU.supercontig_125.14, evm.TU.supercontig_125.54, evm.TU.supercontig_125.58, evm.TU.supercontig_1267.2, evm.TU.supercontig_128.14, evm.TU.supercontig_128.25, evm.TU.supercontig_128.42, evm.TU.supercontig_128.50, evm.TU.supercontig_128.6, evm.TU.supercontig_128.67, evm.TU.supercontig_1288.1, evm.TU.supercontig_1288.2, evm.TU.supercontig_129.10, evm.TU.supercontig_129.14, evm.TU.supercontig_129.32, evm.TU.supercontig_129.39, evm.TU.supercontig_129.72, evm.TU.supercontig_13.116, evm.TU.supercontig_13.125, evm.TU.supercontig_13.214, evm.TU.supercontig_13.283, evm.TU.supercontig_13.290, evm.TU.supercontig_13.298, evm.TU.supercontig_13.3, evm.TU.supercontig_13.68,
evm.TU.supercontig_130.41, evm.TU.supercontig_130.9, evm.TU.supercontig_131.25, evm.TU.supercontig_131.52, evm.TU.supercontig_131.54, evm.TU.supercontig_131.86, evm.TU.supercontig_132.23, evm.TU.supercontig_132.38, evm.TU.supercontig_1337.1, evm.TU.supercontig_135.16, evm.TU.supercontig_136.1, evm.TU.supercontig_136.31, evm.TU.supercontig_136.48, evm.TU.supercontig_137.10, evm.TU.supercontig_137.4, evm.TU.supercontig_138.3, evm.TU.supercontig_139.17, evm.TU.supercontig_139.63, evm.TU.supercontig_139.8, evm.TU.supercontig_139.80, evm.TU.supercontig_14.109, evm.TU.supercontig_14.13, evm.TU.supercontig_14.14, evm.TU.supercontig_14.151, evm.TU.supercontig_14.153,
evm.TU.supercontig_14.155, evm.TU.supercontig_14.161, evm.TU.supercontig_14.224, evm.TU.supercontig_14.250, evm.TU.supercontig_14.85, evm.TU.supercontig_14.98, evm.TU.supercontig_140.14, evm.TU.supercontig_140.32, evm.TU.supercontig_141.15, evm.TU.supercontig_141.16, evm.TU.supercontig_142.27, evm.TU.supercontig_142.28, evm.TU.supercontig_1420.1, evm.TU.supercontig_144.5, evm.TU.supercontig_145.14, evm.TU.supercontig_1455.1, evm.TU.supercontig_146.20, evm.TU.supercontig_146.30, evm.TU.supercontig_146.6, evm.TU.supercontig_147.24, evm.TU.supercontig_148.16, evm.TU.supercontig_148.9, evm.TU.supercontig_149.7, evm.TU.supercontig_15.31, evm.TU.supercontig_15.88,
evm.TU.supercontig_150.16, evm.TU.supercontig_150.19, evm.TU.supercontig_150.38, evm.TU.supercontig_150.53, evm.TU.supercontig_1507.1, evm.TU.supercontig_151.13, evm.TU.supercontig_151.38, evm.TU.supercontig_151.55, evm.TU.supercontig_152.43, evm.TU.supercontig_152.45, evm.TU.supercontig_155.25, evm.TU.supercontig_1551.1, evm.TU.supercontig_1565.1, evm.TU.supercontig_157.22, evm.TU.supercontig_157.25, evm.TU.supercontig_157.35, evm.TU.supercontig_157.46, evm.TU.supercontig_157.50, evm.TU.supercontig_1598.1, evm.TU.supercontig_16.130, evm.TU.supercontig_16.189, evm.TU.supercontig_16.197, evm.TU.supercontig_16.32, evm.TU.supercontig_16.60, evm.TU.supercontig_16.88,
evm.TU.supercontig_16.97, evm.TU.supercontig_160.22, evm.TU.supercontig_1617.1, evm.TU.supercontig_162.5, evm.TU.supercontig_163.23, evm.TU.supercontig_164.4, evm.TU.supercontig_166.24, evm.TU.supercontig_167.9, evm.TU.supercontig_169.17, evm.TU.supercontig_169.32, evm.TU.supercontig_169.42, evm.TU.supercontig_169.43, evm.TU.supercontig_17.109, evm.TU.supercontig_17.182, evm.TU.supercontig_17.183, evm.TU.supercontig_170.29, evm.TU.supercontig_170.49, evm.TU.supercontig_170.6, evm.TU.supercontig_1718.2, evm.TU.supercontig_173.12, evm.TU.supercontig_173.17, evm.TU.supercontig_173.6, evm.TU.supercontig_175.15, evm.TU.supercontig_175.18, evm.TU.supercontig_175.29,
evm.TU.supercontig_178.35, evm.TU.supercontig_179.42, evm.TU.supercontig_179.49, evm.TU.supercontig_18.116, evm.TU.supercontig_18.147, evm.TU.supercontig_18.165, evm.TU.supercontig_18.167, evm.TU.supercontig_18.187, evm.TU.supercontig_18.245, evm.TU.supercontig_18.26, evm.TU.supercontig_18.34, evm.TU.supercontig_18.56, evm.TU.supercontig_18.63, evm.TU.supercontig_18.64, evm.TU.supercontig_18.8, evm.TU.supercontig_180.30, evm.TU.supercontig_180.31, evm.TU.supercontig_1802.1, evm.TU.supercontig_1815.1, evm.TU.supercontig_182.4, evm.TU.supercontig_183.14, evm.TU.supercontig_183.29, evm.TU.supercontig_183.4, evm.TU.supercontig_184.28, evm.TU.supercontig_184.33,
evm.TU.supercontig_188.24, evm.TU.supercontig_188.5, evm.TU.supercontig_19.105, evm.TU.supercontig_19.123, evm.TU.supercontig_19.124, evm.TU.supercontig_19.136, evm.TU.supercontig_19.159, evm.TU.supercontig_19.167, evm.TU.supercontig_19.178, evm.TU.supercontig_19.182, evm.TU.supercontig_19.197, evm.TU.supercontig_19.213, evm.TU.supercontig_19.225, evm.TU.supercontig_19.261, evm.TU.supercontig_19.264, evm.TU.supercontig_19.284, evm.TU.supercontig_19.29, evm.TU.supercontig_19.60, evm.TU.supercontig_190.23, evm.TU.supercontig_190.24, evm.TU.supercontig_190.25, evm.TU.supercontig_190.30, evm.TU.supercontig_190.8, evm.TU.supercontig_195.15, evm.TU.supercontig_195.32,
evm.TU.supercontig_195.8, evm.TU.supercontig_197.16, evm.TU.supercontig_198.35, evm.TU.supercontig_198.40, evm.TU.supercontig_198.8, evm.TU.supercontig_199.17, evm.TU.supercontig_1999.2, evm.TU.supercontig_2.154, evm.TU.supercontig_2.168, evm.TU.supercontig_2.184, evm.TU.supercontig_2.248, evm.TU.supercontig_2.28, evm.TU.supercontig_2.30, evm.TU.supercontig_2.368, evm.TU.supercontig_2.39, evm.TU.supercontig_2.390, evm.TU.supercontig_2.393, evm.TU.supercontig_2.47, evm.TU.supercontig_2.66, evm.TU.supercontig_2.79, evm.TU.supercontig_2.84, evm.TU.supercontig_20.1, evm.TU.supercontig_20.135, evm.TU.supercontig_20.202, evm.TU.supercontig_20.37,
evm.TU.supercontig_20.46, evm.TU.supercontig_20.72, evm.TU.supercontig_20.99, evm.TU.supercontig_200.24, evm.TU.supercontig_200.25, evm.TU.supercontig_201.1, evm.TU.supercontig_201.8, evm.TU.supercontig_203.4, evm.TU.supercontig_205.8, evm.TU.supercontig_2054.1, evm.TU.supercontig_208.1, evm.TU.supercontig_209.20, evm.TU.supercontig_209.33, evm.TU.supercontig_2092.1, evm.TU.supercontig_21.121, evm.TU.supercontig_21.147, evm.TU.supercontig_21.153, evm.TU.supercontig_21.177, evm.TU.supercontig_21.192, evm.TU.supercontig_21.224, evm.TU.supercontig_21.226, evm.TU.supercontig_21.229, evm.TU.supercontig_21.230, evm.TU.supercontig_21.239, evm.TU.supercontig_21.4,
evm.TU.supercontig_21.44, evm.TU.supercontig_21.64, evm.TU.supercontig_21.78, evm.TU.supercontig_21.97, evm.TU.supercontig_210.1, evm.TU.supercontig_210.16, evm.TU.supercontig_211.21, evm.TU.supercontig_2111.1, evm.TU.supercontig_2112.2, evm.TU.supercontig_212.3, evm.TU.supercontig_215.11, evm.TU.supercontig_216.4, evm.TU.supercontig_217.14, evm.TU.supercontig_217.19, evm.TU.supercontig_217.8, evm.TU.supercontig_22.24, evm.TU.supercontig_22.25, evm.TU.supercontig_221.18, evm.TU.supercontig_221.8, evm.TU.supercontig_2215.2, evm.TU.supercontig_222.2, evm.TU.supercontig_2253.1, evm.TU.supercontig_227.11, evm.TU.supercontig_228.24, evm.TU.supercontig_228.9,
evm.TU.supercontig_23.109, evm.TU.supercontig_23.23, evm.TU.supercontig_23.38, evm.TU.supercontig_233.8, evm.TU.supercontig_234.5, evm.TU.supercontig_24.71, evm.TU.supercontig_246.3, evm.TU.supercontig_2485.2, evm.TU.supercontig_249.13, evm.TU.supercontig_249.16, evm.TU.supercontig_25.149, evm.TU.supercontig_25.176, evm.TU.supercontig_25.209, evm.TU.supercontig_25.22, evm.TU.supercontig_25.38, evm.TU.supercontig_25.41, evm.TU.supercontig_25.57, evm.TU.supercontig_25.89, evm.TU.supercontig_250.11, evm.TU.supercontig_258.7, evm.TU.supercontig_26.179, evm.TU.supercontig_26.199, evm.TU.supercontig_26.245, evm.TU.supercontig_26.27, evm.TU.supercontig_26.33,
evm.TU.supercontig_27.10, evm.TU.supercontig_27.138, evm.TU.supercontig_27.140, evm.TU.supercontig_27.191, evm.TU.supercontig_27.205, evm.TU.supercontig_27.237, evm.TU.supercontig_277.10, evm.TU.supercontig_28.102, evm.TU.supercontig_28.111, evm.TU.supercontig_28.133, evm.TU.supercontig_28.150, evm.TU.supercontig_28.163, evm.TU.supercontig_28.20, evm.TU.supercontig_28.56, evm.TU.supercontig_28.72, evm.TU.supercontig_282.14, evm.TU.supercontig_283.7, evm.TU.supercontig_286.3, evm.TU.supercontig_29.1, evm.TU.supercontig_29.109, evm.TU.supercontig_29.111, evm.TU.supercontig_29.136, evm.TU.supercontig_29.179, evm.TU.supercontig_29.29, evm.TU.supercontig_29.77,
evm.TU.supercontig_29.89, evm.TU.supercontig_3.110, evm.TU.supercontig_3.120, evm.TU.supercontig_3.121, evm.TU.supercontig_3.130, evm.TU.supercontig_3.144, evm.TU.supercontig_3.150, evm.TU.supercontig_3.152, evm.TU.supercontig_3.153, evm.TU.supercontig_3.154, evm.TU.supercontig_3.165, evm.TU.supercontig_3.173, evm.TU.supercontig_3.184, evm.TU.supercontig_3.189, evm.TU.supercontig_3.195, evm.TU.supercontig_3.203, evm.TU.supercontig_3.217, evm.TU.supercontig_3.235, evm.TU.supercontig_3.236, evm.TU.supercontig_3.237, evm.TU.supercontig_3.254, evm.TU.supercontig_3.255, evm.TU.supercontig_3.300, evm.TU.supercontig_3.342, evm.TU.supercontig_3.347,
evm.TU.supercontig_3.349, evm.TU.supercontig_3.358, evm.TU.supercontig_3.359, evm.TU.supercontig_3.36, evm.TU.supercontig_3.371, evm.TU.supercontig_3.390, evm.TU.supercontig_3.429, evm.TU.supercontig_3.430, evm.TU.supercontig_3.456, evm.TU.supercontig_3.468, evm.TU.supercontig_3.510, evm.TU.supercontig_3.69, evm.TU.supercontig_3.77, evm.TU.supercontig_30.136, evm.TU.supercontig_30.144, evm.TU.supercontig_30.54, evm.TU.supercontig_30.65, evm.TU.supercontig_301.7, evm.TU.supercontig_31.86, evm.TU.supercontig_312.1, evm.TU.supercontig_317.5, evm.TU.supercontig_32.120, evm.TU.supercontig_32.92, evm.TU.supercontig_326.3, evm.TU.supercontig_327.4,
evm.TU.supercontig_327.8, evm.TU.supercontig_33.154, evm.TU.supercontig_33.168, evm.TU.supercontig_33.17, evm.TU.supercontig_33.194, evm.TU.supercontig_33.20, evm.TU.supercontig_33.200, evm.TU.supercontig_333.1, evm.TU.supercontig_337.3, evm.TU.supercontig_34.120, evm.TU.supercontig_34.122, evm.TU.supercontig_34.17, evm.TU.supercontig_34.178, evm.TU.supercontig_34.222, evm.TU.supercontig_34.45, evm.TU.supercontig_340.4, evm.TU.supercontig_35.15, evm.TU.supercontig_35.36, evm.TU.supercontig_36.103, evm.TU.supercontig_36.107, evm.TU.supercontig_36.113, evm.TU.supercontig_36.133, evm.TU.supercontig_36.149, evm.TU.supercontig_36.17, evm.TU.supercontig_36.170,
evm.TU.supercontig_36.53, evm.TU.supercontig_36.76, evm.TU.supercontig_36.91, evm.TU.supercontig_369.1, evm.TU.supercontig_369.2, evm.TU.supercontig_37.10, evm.TU.supercontig_37.116, evm.TU.supercontig_37.120, evm.TU.supercontig_37.127, evm.TU.supercontig_37.128, evm.TU.supercontig_37.134, evm.TU.supercontig_37.161, evm.TU.supercontig_37.169, evm.TU.supercontig_37.176, evm.TU.supercontig_37.190, evm.TU.supercontig_37.199, evm.TU.supercontig_37.39, evm.TU.supercontig_37.4, evm.TU.supercontig_37.90, evm.TU.supercontig_373.9, evm.TU.supercontig_375.3, evm.TU.supercontig_376.2, evm.TU.supercontig_386.5, evm.TU.supercontig_39.53, evm.TU.supercontig_39.72,
evm.TU.supercontig_39.74, evm.TU.supercontig_4.181, evm.TU.supercontig_4.44, evm.TU.supercontig_4.78, evm.TU.supercontig_40.23, evm.TU.supercontig_40.4, evm.TU.supercontig_40.99, evm.TU.supercontig_405.6, evm.TU.supercontig_42.161, evm.TU.supercontig_42.182, evm.TU.supercontig_42.49, evm.TU.supercontig_42.50, evm.TU.supercontig_423.2, evm.TU.supercontig_43.138, evm.TU.supercontig_43.21, evm.TU.supercontig_43.57, evm.TU.supercontig_43.83, evm.TU.supercontig_44.12, evm.TU.supercontig_44.18, evm.TU.supercontig_44.19, evm.TU.supercontig_44.29, evm.TU.supercontig_44.37, evm.TU.supercontig_45.27, evm.TU.supercontig_45.31, evm.TU.supercontig_45.61,
evm.TU.supercontig_450.5, evm.TU.supercontig_46.102, evm.TU.supercontig_46.154, evm.TU.supercontig_46.16, evm.TU.supercontig_46.175, evm.TU.supercontig_46.177, evm.TU.supercontig_46.24, evm.TU.supercontig_46.26, evm.TU.supercontig_46.5, evm.TU.supercontig_46.62, evm.TU.supercontig_46.96, evm.TU.supercontig_468.2, evm.TU.supercontig_47.3, evm.TU.supercontig_47.31, evm.TU.supercontig_47.66, evm.TU.supercontig_48.107, evm.TU.supercontig_48.110, evm.TU.supercontig_48.114, evm.TU.supercontig_48.115, evm.TU.supercontig_48.121, evm.TU.supercontig_48.123, evm.TU.supercontig_48.134, evm.TU.supercontig_48.135, evm.TU.supercontig_48.150, evm.TU.supercontig_48.172,
evm.TU.supercontig_48.175, evm.TU.supercontig_48.177, evm.TU.supercontig_48.43, evm.TU.supercontig_48.49, evm.TU.supercontig_48.59, evm.TU.supercontig_48.60, evm.TU.supercontig_48.8, evm.TU.supercontig_483.1, evm.TU.supercontig_483.2, evm.TU.supercontig_489.4, evm.TU.supercontig_49.105, evm.TU.supercontig_49.5, evm.TU.supercontig_49.56, evm.TU.supercontig_49.63, evm.TU.supercontig_490.1, evm.TU.supercontig_5.101, evm.TU.supercontig_5.102, evm.TU.supercontig_5.112, evm.TU.supercontig_5.113, evm.TU.supercontig_5.127, evm.TU.supercontig_5.168, evm.TU.supercontig_5.169, evm.TU.supercontig_5.193, evm.TU.supercontig_5.205, evm.TU.supercontig_5.218,
evm.TU.supercontig_5.226, evm.TU.supercontig_5.234, evm.TU.supercontig_5.239, evm.TU.supercontig_5.285, evm.TU.supercontig_5.289, evm.TU.supercontig_5.313, evm.TU.supercontig_5.358, evm.TU.supercontig_5.40, evm.TU.supercontig_5.72, evm.TU.supercontig_50.17, evm.TU.supercontig_50.30, evm.TU.supercontig_50.43, evm.TU.supercontig_50.58, evm.TU.supercontig_50.86, evm.TU.supercontig_508.4, evm.TU.supercontig_51.103, evm.TU.supercontig_51.112, evm.TU.supercontig_51.134, evm.TU.supercontig_51.138, evm.TU.supercontig_51.139, evm.TU.supercontig_51.5, evm.TU.supercontig_51.65, evm.TU.supercontig_51.81, evm.TU.supercontig_52.102, evm.TU.supercontig_52.127,
evm.TU.supercontig_52.163, evm.TU.supercontig_52.73, evm.TU.supercontig_52.91, evm.TU.supercontig_52.94, evm.TU.supercontig_53.148, evm.TU.supercontig_53.160, evm.TU.supercontig_53.166, evm.TU.supercontig_53.63, evm.TU.supercontig_53.66, evm.TU.supercontig_53.81, evm.TU.supercontig_535.2, evm.TU.supercontig_54.12, evm.TU.supercontig_54.84, evm.TU.supercontig_544.3, evm.TU.supercontig_545.3, evm.TU.supercontig_55.112, evm.TU.supercontig_55.115, evm.TU.supercontig_55.119, evm.TU.supercontig_55.125, evm.TU.supercontig_55.16, evm.TU.supercontig_55.174, evm.TU.supercontig_55.41, evm.TU.supercontig_55.50, evm.TU.supercontig_55.7, evm.TU.supercontig_55.88,
evm.TU.supercontig_557.4, evm.TU.supercontig_56.51, evm.TU.supercontig_56.56, evm.TU.supercontig_56.62, evm.TU.supercontig_56.78, evm.TU.supercontig_57.55, evm.TU.supercontig_57.71, evm.TU.supercontig_58.47, evm.TU.supercontig_582.2, evm.TU.supercontig_586.1, evm.TU.supercontig_589.1, evm.TU.supercontig_59.101, evm.TU.supercontig_59.128, evm.TU.supercontig_59.132, evm.TU.supercontig_59.6, evm.TU.supercontig_59.7, evm.TU.supercontig_59.70, evm.TU.supercontig_59.87, evm.TU.supercontig_6.145, evm.TU.supercontig_6.169, evm.TU.supercontig_6.170, evm.TU.supercontig_6.183, evm.TU.supercontig_6.197, evm.TU.supercontig_6.200, evm.TU.supercontig_6.213,
evm.TU.supercontig_6.239, evm.TU.supercontig_6.244, evm.TU.supercontig_6.260, evm.TU.supercontig_6.272, evm.TU.supercontig_6.276, evm.TU.supercontig_6.307, evm.TU.supercontig_6.4, evm.TU.supercontig_6.401, evm.TU.supercontig_6.421, evm.TU.supercontig_6.94, evm.TU.supercontig_60.37, evm.TU.supercontig_60.6, evm.TU.supercontig_60.62, evm.TU.supercontig_60.75, evm.TU.supercontig_60.76, evm.TU.supercontig_603.4, evm.TU.supercontig_61.39, evm.TU.supercontig_61.47, evm.TU.supercontig_62.151, evm.TU.supercontig_62.35, evm.TU.supercontig_62.37, evm.TU.supercontig_62.63, evm.TU.supercontig_621.4, evm.TU.supercontig_622.1, evm.TU.supercontig_622.2,
evm.TU.supercontig_64.21, evm.TU.supercontig_64.22, evm.TU.supercontig_64.43, evm.TU.supercontig_64.55, evm.TU.supercontig_64.67, evm.TU.supercontig_64.7, evm.TU.supercontig_65.100, evm.TU.supercontig_65.118, evm.TU.supercontig_65.149, evm.TU.supercontig_65.19, evm.TU.supercontig_65.41, evm.TU.supercontig_65.53, evm.TU.supercontig_65.70, evm.TU.supercontig_65.81, evm.TU.supercontig_652.4, evm.TU.supercontig_66.89, evm.TU.supercontig_667.1, evm.TU.supercontig_67.14, evm.TU.supercontig_67.48, evm.TU.supercontig_67.54, evm.TU.supercontig_69.39, evm.TU.supercontig_69.75, evm.TU.supercontig_69.76, evm.TU.supercontig_69.9, evm.TU.supercontig_7.125,
evm.TU.supercontig_7.126, evm.TU.supercontig_7.135, evm.TU.supercontig_7.136, evm.TU.supercontig_7.146, evm.TU.supercontig_7.155, evm.TU.supercontig_7.182, evm.TU.supercontig_7.183, evm.TU.supercontig_7.240, evm.TU.supercontig_7.55, evm.TU.supercontig_7.74, evm.TU.supercontig_70.108, evm.TU.supercontig_70.111, evm.TU.supercontig_70.2, evm.TU.supercontig_70.98, evm.TU.supercontig_704.3, evm.TU.supercontig_706.1, evm.TU.supercontig_71.4, evm.TU.supercontig_714.3, evm.TU.supercontig_73.1, evm.TU.supercontig_73.30, evm.TU.supercontig_73.31, evm.TU.supercontig_73.34, evm.TU.supercontig_73.89, evm.TU.supercontig_74.77, evm.TU.supercontig_74.90,
evm.TU.supercontig_75.112, evm.TU.supercontig_75.122, evm.TU.supercontig_75.123, evm.TU.supercontig_75.4, evm.TU.supercontig_75.66, evm.TU.supercontig_75.73, evm.TU.supercontig_75.87, evm.TU.supercontig_76.21, evm.TU.supercontig_76.22, evm.TU.supercontig_77.61, evm.TU.supercontig_78.23, evm.TU.supercontig_78.4, evm.TU.supercontig_79.11, evm.TU.supercontig_79.23, evm.TU.supercontig_8.137, evm.TU.supercontig_8.14, evm.TU.supercontig_8.146, evm.TU.supercontig_8.152, evm.TU.supercontig_8.158, evm.TU.supercontig_8.183, evm.TU.supercontig_8.184, evm.TU.supercontig_8.204, evm.TU.supercontig_8.215, evm.TU.supercontig_8.235, evm.TU.supercontig_8.237,
evm.TU.supercontig_8.247, evm.TU.supercontig_8.268, evm.TU.supercontig_8.290, evm.TU.supercontig_8.299, evm.TU.supercontig_8.303, evm.TU.supercontig_8.60, evm.TU.supercontig_8.66, evm.TU.supercontig_8.82, evm.TU.supercontig_8.88, evm.TU.supercontig_8.97, evm.TU.supercontig_80.116, evm.TU.supercontig_80.76, evm.TU.supercontig_80.94, evm.TU.supercontig_80.95, evm.TU.supercontig_81.103, evm.TU.supercontig_81.163, evm.TU.supercontig_81.44, evm.TU.supercontig_81.49, evm.TU.supercontig_83.102, evm.TU.supercontig_83.44, evm.TU.supercontig_83.62, evm.TU.supercontig_83.75, evm.TU.supercontig_83.86, evm.TU.supercontig_83.94, evm.TU.supercontig_84.105,
evm.TU.supercontig_84.114, evm.TU.supercontig_84.20, evm.TU.supercontig_84.26, evm.TU.supercontig_84.31, evm.TU.supercontig_84.4, evm.TU.supercontig_84.89, evm.TU.supercontig_848.1, evm.TU.supercontig_85.10, evm.TU.supercontig_85.100, evm.TU.supercontig_85.102, evm.TU.supercontig_85.115, evm.TU.supercontig_85.130, evm.TU.supercontig_85.41, evm.TU.supercontig_85.54, evm.TU.supercontig_85.72, evm.TU.supercontig_86.43, evm.TU.supercontig_86.75, evm.TU.supercontig_863.2, evm.TU.supercontig_863.3, evm.TU.supercontig_87.106, evm.TU.supercontig_87.109, evm.TU.supercontig_87.35, evm.TU.supercontig_87.62, evm.TU.supercontig_87.77, evm.TU.supercontig_877.1,
evm.TU.supercontig_882.2, evm.TU.supercontig_89.41, evm.TU.supercontig_9.103, evm.TU.supercontig_9.113, evm.TU.supercontig_9.116, evm.TU.supercontig_9.123, evm.TU.supercontig_9.124, evm.TU.supercontig_9.148, evm.TU.supercontig_9.165, evm.TU.supercontig_9.17, evm.TU.supercontig_9.20, evm.TU.supercontig_9.210, evm.TU.supercontig_9.231, evm.TU.supercontig_9.31, evm.TU.supercontig_9.375, evm.TU.supercontig_9.384, evm.TU.supercontig_9.48, evm.TU.supercontig_9.49, evm.TU.supercontig_90.16, evm.TU.supercontig_91.16, evm.TU.supercontig_91.29, evm.TU.supercontig_91.32, evm.TU.supercontig_91.33, evm.TU.supercontig_91.48, evm.TU.supercontig_91.70,
evm.TU.supercontig_92.114, evm.TU.supercontig_92.3, evm.TU.supercontig_92.38, evm.TU.supercontig_92.54, evm.TU.supercontig_92.67, evm.TU.supercontig_92.68, evm.TU.supercontig_92.70, evm.TU.supercontig_92.71, evm.TU.supercontig_92.93, evm.TU.supercontig_92.95, evm.TU.supercontig_94.24, evm.TU.supercontig_94.44, evm.TU.supercontig_94.72, evm.TU.supercontig_95.32, evm.TU.supercontig_95.53, evm.TU.supercontig_95.60, evm.TU.supercontig_95.64, evm.TU.supercontig_95.70, evm.TU.supercontig_95.77, evm.TU.supercontig_95.9, evm.TU.supercontig_96.34, evm.TU.supercontig_96.35, evm.TU.supercontig_97.6, evm.TU.supercontig_97.89, evm.TU.supercontig_98.72,
evm.TU.supercontig_99.52, evm.TU.supercontig_99.54, gevm.TU.contig_24415.6, gevm.TU.contig_27553.1, gevm.TU.contig_27935.3, gevm.TU.contig_28082.3, gevm.TU.contig_28186.3, gevm.TU.contig_28192.2, gevm.TU.contig_29104.2, gevm.TU.contig_29923.3
